RNA processing > mRNA silencing > transacting siRNA pathway > regulatory protein (CLSY3/4)
Trifolium pratense, MapMan bin assignment (PLAZA 5.0)

Identifier: 16.9.1.2
Parent bin: RNA processing > mRNA silencing > transacting siRNA pathway

Genes assigned to this bin (6):
TPR.G18784 TPR.G39051 TPR.G39034 TPR.G10179 TPR.G39061 TPR.G39091
